Glycolysis in Desulfobulbus oralis

Class: Carbohydrate degradation. Proteins placed by automatic annotation (unreviewed entries).

Sub-pathway: D-glyceraldehyde 3-phosphate and glycerone phosphate from D-glucose
Step 2 of 4: glucose-6-phosphate isomerase (EC 5.3.1.9). Genes: pgi (CAY53_04485, A0A2L1GMF4)
  alpha-D-glucose 6-phosphate = beta-D-fructose 6-phosphate [RHEA:11816]
Step 3 of 4: 6-phosphofructokinase (EC 2.7.1.11). Genes: pfkA (CAY53_07645, A0A2L1GP04), pfkA (CAY53_09770, A0A2L1GQ17)
  beta-D-fructose 6-phosphate + ATP = beta-D-fructose 1,6-bisphosphate + ADP + H(+) [RHEA:16109]

Sub-pathway: D-glyceraldehyde 3-phosphate from glycerone phosphate
Step 1 of 1: triose-phosphate isomerase (EC 5.3.1.1). Genes: CAY53_03755 (A0A2L1GM69), tpiA (CAY53_12110, A0A2L1GR26)
  D-glyceraldehyde 3-phosphate = dihydroxyacetone phosphate [RHEA:18585]

Sub-pathway: pyruvate from D-glyceraldehyde 3-phosphate
Step 2 of 5: phosphoglycerate kinase (EC 2.7.2.3). Genes: pgk (CAY53_12105, A0A2L1GR53)
  (2R)-3-phosphoglycerate + ATP = (2R)-3-phospho-glyceroyl phosphate + ADP [RHEA:14801]
Step 3 of 5: phosphoglycerate mutase (2,3-diphosphoglycerate-dependent) (EC 5.4.2.11); phosphoglycerate mutase (2,3-diphosphoglycerate-independent) (EC 5.4.2.12). Genes: gpmI (CAY53_02760, A0A2L1GLJ5)
  (2R)-2-phosphoglycerate = (2R)-3-phosphoglycerate [RHEA:15901]
Step 4 of 5: phosphopyruvate hydratase (EC 4.2.1.11). Genes: eno (CAY53_07255, A0A2L1GNQ0)
  (2R)-2-phosphoglycerate = phosphoenolpyruvate + H2O [RHEA:10164]
